Proteasomal Pup-dependent pathway in Ancrocorticia populi

Class: Protein degradation. Proteins placed by automatic annotation (unreviewed entries).

Other members. Genes: DD236_05320 (A0A2V1K940)
